Organism: Salibaculum griseiflavum. Proteins placed by automatic annotation (unreviewed entries).

Member: cytochrome-c oxidase (EC 7.1.1.9). Genes: ctaD (DFK10_13465, A0A2V1P0L7), ccoN (DFK10_00395, A0A2V1P7C5)
  4 Fe(II)-[cytochrome c] + O2 + 8 H(+)(in) = 4 Fe(III)-[cytochrome c] + 2 H2O + 4 H(+)(out) [RHEA:11436]
Other members. Genes: ccoP (DFK10_00380, A0A2V1P9K5)

Pathway: oxidative phosphorylation (energy metabolism) in Salibaculum griseiflavum.
